Clusters of the STRING functional association network
Organism: Populus trichocarpa

Mixed, incl. Mitochondrial glycoprotein, and Nickel cation binding: A0A2K1WUK8, A0A2K1XM80, A0A2K1YG18, A0A2K1YX28, A0A2K1YX33, A0A2K1YZM3, A0A2K1ZA31, A0A2K1ZM39, A0A2K2A8A6, A0A2K2A8U4, A0A2K2AQH8, A0A2K2BXB7, A0A2K2BYG3, A0A3N7EE96, A0A3N7ERR8, A0A3N7FBU4, POPTR_T070001, A0A3N7FPH5, A0A3N7FZJ2, A9P888_POPTR, A9PA80_POPTR, B9GEM6_POPTR, B9GL86_POPTR, B9GMC5_POPTR, B9GQJ0_POPTR, B9GQN8_POPTR, B9GRB2_POPTR, B9GVI8_POPTR, B9GY32_POPTR, B9HAG8_POPTR, B9HAU3_POPTR, B9HC44_POPTR, B9HL90_POPTR, B9HS28_POPTR, B9HVM0_POPTR, B9HW51_POPTR, B9I8N3_POPTR, B9IB90_POPTR, B9IFX9_POPTR, B9IL01_POPTR, B9IL34_POPTR, U5FQ14_POPTR, U5GMA7_POPTR, U5GN52_POPTR, U5GT82_POPTR
Mixed, incl. Mitochondrial glycoprotein, and Nickel cation binding: A0A2K1WUK8, A0A2K1XM80, A0A2K1YG18, A0A2K1YX28, A0A2K1YX33, A0A2K1ZA31, A0A2K2A8A6, A0A2K2A8U4, A0A2K2AQH8, A0A2K2BXB7, A0A2K2BYG3, A0A3N7FBU4, A0A3N7FPH5, A0A3N7FZJ2, A9P888_POPTR, B9GEM6_POPTR, B9GMC5_POPTR, B9GQJ0_POPTR, B9GQN8_POPTR, B9GVI8_POPTR, B9HAG8_POPTR, B9HAU3_POPTR, B9HC44_POPTR, B9HL90_POPTR, B9HVM0_POPTR, B9I8N3_POPTR, B9IB90_POPTR, B9IFX9_POPTR, B9IL01_POPTR, B9IL34_POPTR, U5FQ14_POPTR, U5GMA7_POPTR, U5GT82_POPTR
Mixed, incl. Nickel cation binding, and Mitochondrial glycoprotein: A0A2K1WUK8, A0A2K1XM80, A0A2K1YG18, A0A2K1YX28, A0A2K2A8A6, A0A2K2AQH8, A0A2K2BXB7, A0A2K2BYG3, A0A3N7FZJ2, A9P888_POPTR, B9GEM6_POPTR, B9GMC5_POPTR, B9GQJ0_POPTR, B9GQN8_POPTR, B9GVI8_POPTR, B9HAU3_POPTR, B9HL90_POPTR, B9HVM0_POPTR, B9I8N3_POPTR, B9IFX9_POPTR, B9IL34_POPTR, U5GMA7_POPTR, U5GT82_POPTR
Mixed, incl. Mitochondrial glycoprotein, and PPPDE peptidase domain: A0A2K1WUK8, A0A2K1XM80, A0A2K1YG18, A0A2K1YX28, A0A2K2A8A6, A0A2K2AQH8, A0A2K2BXB7, A9P888_POPTR, B9GMC5_POPTR, B9GVI8_POPTR, B9HAU3_POPTR, B9HVM0_POPTR, B9I8N3_POPTR, B9IFX9_POPTR, B9IL34_POPTR, U5GT82_POPTR
Mixed, incl. Mitochondrial glycoprotein, and Protein E6-like: A0A2K1XM80, A0A2K1YG18, A0A2K1YX28, A0A2K2A8A6, A0A2K2BXB7, A9P888_POPTR, B9GMC5_POPTR, B9GVI8_POPTR, B9HVM0_POPTR, B9IFX9_POPTR
Mixed, incl. Protein E6-like, and Mitochondrial glycoprotein: A0A2K1YG18, A0A2K2A8A6, A0A2K2BXB7, B9GMC5_POPTR, B9GVI8_POPTR
Nickel cation binding: A0A2K2BYG3, B9GEM6_POPTR, B9GQJ0_POPTR, B9HL90_POPTR, U5GMA7_POPTR
Mitochondrial glycoprotein, and Solute carrier family 35: A0A2K1YX33, A0A2K1ZA31, A0A2K2A8U4, A0A3N7FBU4, A0A3N7FPH5, B9HAG8_POPTR, B9HC44_POPTR, B9IB90_POPTR, B9IL01_POPTR, U5FQ14_POPTR
Solute carrier family 35, and Mitochondrial glycoprotein: A0A2K1ZA31, A0A2K2A8U4, A0A3N7FBU4, B9HAG8_POPTR, B9IB90_POPTR
Mixed, incl. Dehydrin, conserved site, and Negative regulation of reactive oxygen species metabolic process: A0A2K1YZM3, A0A2K1ZM39, A0A3N7EE96, A0A3N7ERR8, POPTR_T070001, A9PA80_POPTR, B9GL86_POPTR, B9GY32_POPTR, B9HS28_POPTR, U5GN52_POPTR
Mixed, incl. Protein E6-like, and Filament-like plant protein: A0A2K1YZM3, A0A3N7EE96, A0A3N7ERR8, B9HS28_POPTR, U5GN52_POPTR
SOUL heme-binding protein, and Protein of unknown function DUF716: POPTR_T108100, A0A2K1WX98, A0A2K1XDG6, A0A2K1XDZ9, A0A2K1XJU5, A0A2K1YB09, A0A2K2BJR6, A0A2K2BQI2, A0A3N7EV73, A0A3N7FKV1, A0A3N7HX38, B9GMT3_POPTR, B9HTV2_POPTR, B9I7A8_POPTR
SOUL heme-binding protein: A0A2K1WX98, A0A2K1XDG6, A0A2K1XJU5, A0A2K2BJR6, A0A3N7HX38, B9HTV2_POPTR
Protein of unknown function DUF716, and SOUL heme-binding protein: POPTR_T108100, A0A2K1YB09, A0A2K2BQI2, A0A3N7EV73, A0A3N7FKV1
Mixed, incl. DNA2/NAM7 helicase-like, C-terminal, and Root UVB sensitive family: POPTR_T142700, POPTR_T091600, A0A2K1X3P5, A0A2K1X7S3, A0A2K1XB24, A0A2K1XIN5, A0A2K1XIP8, A0A2K1Y085, A0A2K1YBY9, A0A2K1Z871, A0A2K1ZH42, A0A2K1ZNQ7, A0A2K1ZWC7, A0A2K1ZZT6, A0A2K1ZZZ3, A0A2K2A8B1, A0A2K2ARC7, A0A2K2ARD3, A0A2K2ARE0, A0A2K2ARE1, A0A2K2AVL0, A0A2K2BI85, A0A2K2BN93, A0A2K2BVP3, A0A2K2C0B2, A0A2K2C1V0, A0A2K2CE77, A0A3N7EGX4, A0A3N7EMK5, MLO-17, A0A3N7FWW8, A0A3N7G0M0, A0A3N7G365, A0A3N7G685, A0A3N7G7D4, A0A3N7I1Z0, A9P9N0_POPTR, A9PGX0_POPTR, B9H3I6_POPTR, B9H8L8_POPTR, B9HA63_POPTR, B9HHM4_POPTR, B9HIE3_POPTR, B9HLA1_POPTR, B9HNA5_POPTR, B9HPX6_POPTR, B9HU03_POPTR, B9I400_POPTR, B9IEM5_POPTR, B9IGE8_POPTR, B9IGE9_POPTR, B9IKR4_POPTR, B9IN69_POPTR, B9MVF0_POPTR, U5G8C6_POPTR, U5GKK4_POPTR
Mixed, incl. DNA2/NAM7 helicase-like, C-terminal, and Gamma interferon inducible lysosomal thiol reductase GILT: POPTR_T142700, A0A2K1X3P5, A0A2K1X7S3, A0A2K1XB24, A0A2K1XIN5, A0A2K1XIP8, A0A2K1Y085, A0A2K1YBY9, A0A2K1Z871, A0A2K1ZH42, A0A2K1ZNQ7, A0A2K1ZWC7, A0A2K1ZZZ3, A0A2K2A8B1, A0A2K2ARC7, A0A2K2ARD3, A0A2K2ARE0, A0A2K2ARE1, A0A2K2AVL0, A0A2K2BI85, A0A2K2BN93, A0A2K2BVP3, A0A2K2C1V0, A0A2K2CE77, A0A3N7EMK5, MLO-17, A0A3N7FWW8, A0A3N7G0M0, A0A3N7G365, A0A3N7G685, A0A3N7G7D4, A0A3N7I1Z0, A9P9N0_POPTR, A9PGX0_POPTR, B9H3I6_POPTR, B9HA63_POPTR, B9HHM4_POPTR, B9HLA1_POPTR, B9HNA5_POPTR, B9HPX6_POPTR, B9HU03_POPTR, B9I400_POPTR, B9IEM5_POPTR, B9IGE8_POPTR, B9IGE9_POPTR, B9IKR4_POPTR, B9IN69_POPTR, B9MVF0_POPTR, U5G8C6_POPTR
Mixed, incl. AAA domain, and RNA-binding protein 48: A0A2K1X3P5, A0A2K1X7S3, A0A2K1XB24, A0A2K1XIN5, A0A2K1XIP8, A0A2K1Y085, A0A2K1Z871, A0A2K1ZH42, A0A2K1ZNQ7, A0A2K2A8B1, A0A2K2ARC7, A0A2K2ARD3, A0A2K2ARE0, A0A2K2ARE1, A0A2K2AVL0, A0A2K2CE77, A0A3N7G365, A0A3N7G685, A0A3N7G7D4, A0A3N7I1Z0, B9H3I6_POPTR, B9HHM4_POPTR, B9HPX6_POPTR, B9IKR4_POPTR, U5G8C6_POPTR
DNA2/NAM7-like helicase, and SPOC domain: A0A2K1X3P5, A0A2K1XB24, A0A2K1Y085, A0A2K1Z871, A0A2K2ARC7, A0A2K2ARD3, A0A2K2ARE0, A0A2K2ARE1, A0A3N7G365, A0A3N7G7D4, B9H3I6_POPTR, B9HHM4_POPTR, B9IKR4_POPTR
Mixed, incl. SPOC domain, and Probable metalloprotease EGY1-like: A0A2K1X3P5, A0A2K1Z871, A0A2K2ARD3, A0A3N7G365, A0A3N7G7D4, B9HHM4_POPTR, B9IKR4_POPTR
Mixed, incl. RNA-binding protein 48, and AAA domain: A0A2K1XIN5, A0A2K1XIP8, A0A2K1ZNQ7, A0A2K2A8B1, A0A2K2AVL0, A0A2K2CE77, A0A3N7G685, A0A3N7I1Z0, B9HPX6_POPTR, U5G8C6_POPTR
RNA-binding protein 48, and Root UVB sensitive family: A0A2K1ZNQ7, A0A2K2A8B1, A0A2K2CE77, B9HPX6_POPTR, U5G8C6_POPTR
Mixed, incl. Gamma interferon inducible lysosomal thiol reductase GILT, and Thaumatin family: A0A2K1YBY9, A0A2K1ZWC7, A0A2K1ZZZ3, A0A2K2BI85, A0A2K2BN93, A0A2K2BVP3, A0A2K2C1V0, A0A3N7EMK5, MLO-17, A0A3N7FWW8, A0A3N7G0M0, A9P9N0_POPTR, A9PGX0_POPTR, B9HA63_POPTR, B9HLA1_POPTR, B9HNA5_POPTR, B9HU03_POPTR, B9I400_POPTR, B9IEM5_POPTR, B9IGE8_POPTR, B9IGE9_POPTR, B9IN69_POPTR, B9MVF0_POPTR
Mixed, incl. Gamma interferon inducible lysosomal thiol reductase GILT, and 5-3 DNA helicase activity: A0A2K1YBY9, A0A2K1ZWC7, A0A2K1ZZZ3, A0A2K2BN93, A0A3N7EMK5, A0A3N7G0M0, A9P9N0_POPTR, A9PGX0_POPTR, B9HA63_POPTR, B9HLA1_POPTR, B9IGE8_POPTR, B9IN69_POPTR
Mixed, incl. Gamma interferon inducible lysosomal thiol reductase GILT, and 5-3 DNA helicase activity: A0A2K1ZZZ3, A0A3N7EMK5, A0A3N7G0M0, A9PGX0_POPTR, B9HA63_POPTR, B9IGE8_POPTR, B9IN69_POPTR
Mixed, incl. Thaumatin family, and Gamma interferon inducible lysosomal thiol reductase GILT: A0A2K2BI85, A0A2K2BVP3, A0A2K2C1V0, MLO-17, B9HNA5_POPTR, B9IEM5_POPTR, B9MVF0_POPTR
Root UVB sensitive family: A0A2K1ZZT6, A0A2K2C0B2, B9H8L8_POPTR, B9HIE3_POPTR, U5GKK4_POPTR
Mixed, incl. DNA endoreduplication, and LOG2-like, modified RING finger, C3HC5-type: A0A2K1X872, A0A2K1Y6S2, A0A2K1YN32, A0A2K1YZ98, A0A2K1ZN25, A0A2K1ZPA5, A0A2K1ZYX9, A0A2K2AA67, A0A2K2AAB6, A0A2K2AER6, A0A2K2AR09, A0A2K2AWZ0, A0A2K2BDU8, A0A2K2BF60, A0A2K2BF67, A0A3N7EBT8, A0A3N7ENB6, A0A3N7FKM2, A0A3N7FZL5, A0A3N7G413, B9GK70_POPTR, B9GKB6_POPTR, B9GX35_POPTR, B9HA06_POPTR, B9HAF3_POPTR, B9HJY6_POPTR, B9HS26_POPTR, B9HSD6_POPTR, B9HY13_POPTR, B9I7Y3_POPTR, B9IFM5_POPTR, TOP6A, U5G6U7_POPTR, U5G8S8_POPTR, U5GJ79_POPTR, TOP6B
Mixed, incl. Protein IN CHLOROPLAST ATPASE BIOGENESIS, and SecA Wing/Scaffold: A0A2K1ZPA5, A0A2K2AA67, A0A2K2AAB6, A0A2K2AER6, A0A2K2BDU8, A0A2K2BF60, A0A2K2BF67, A0A3N7EBT8, A0A3N7FKM2, A0A3N7G413, B9GK70_POPTR, B9GKB6_POPTR, B9GX35_POPTR, B9HA06_POPTR, B9HJY6_POPTR, B9HS26_POPTR, U5G8S8_POPTR, U5GJ79_POPTR
Mixed, incl. SecA Wing/Scaffold, and Type II CAAX prenyl endopeptidase Rce1-like: A0A2K2AA67, A0A2K2AAB6, A0A2K2AER6, A0A2K2BDU8, A0A2K2BF60, A0A2K2BF67, A0A3N7EBT8, B9GKB6_POPTR, B9GX35_POPTR, B9HA06_POPTR, B9HJY6_POPTR, U5G8S8_POPTR, U5GJ79_POPTR
Mixed, incl. Type II CAAX prenyl endopeptidase Rce1-like, and Protein BPS1, chloroplastic: A0A2K2AAB6, A0A2K2AER6, B9GX35_POPTR, B9HA06_POPTR, U5G8S8_POPTR
SecA Wing/Scaffold, and SecE/Sec61-gamma subunits of protein translocation complex: A0A2K2BDU8, A0A2K2BF60, A0A2K2BF67, B9HJY6_POPTR, U5GJ79_POPTR
Mixed, incl. DNA topoisomerase type II (double strand cut, ATP-hydrolyzing) complex, and LOG2-like, modified RING finger, C3HC5-type: A0A2K1X872, A0A2K1Y6S2, A0A2K1YN32, A0A2K1YZ98, A0A2K1ZYX9, A0A2K2AR09, A0A2K2AWZ0, A0A3N7ENB6, A0A3N7FZL5, B9HAF3_POPTR, B9HSD6_POPTR, B9HY13_POPTR, B9I7Y3_POPTR, B9IFM5_POPTR, TOP6A, U5G6U7_POPTR, TOP6B
DNA topoisomerase type II (double strand cut, ATP-hydrolyzing) complex, and LOG2-like, modified RING finger, C3HC5-type: A0A2K1X872, A0A2K1Y6S2, A0A2K1YN32, A0A2K2AR09, A0A3N7FZL5, B9HSD6_POPTR, B9HY13_POPTR, B9I7Y3_POPTR, B9IFM5_POPTR, TOP6A, U5G6U7_POPTR, TOP6B
Mixed, incl. DEx/H-box helicases activate type I IFN and inflammatory cytokines production, and Ubiquitin-like modifier Hub1/Ubl5: A0A2K1XKA6, A0A2K1XLG6, A0A2K1XZ90, A0A2K1Y882, A0A2K1YRG3, A0A2K1ZF99, A0A2K1ZM68, A0A2K2AAQ1, A0A2K2AY14, A0A3N7EFS4, A0A3N7EVV9, POPTR_T135900, A0A3N7FJ11, A0A3N7FRY8, A9PD58_POPTR, A9PEI8_POPTR, B9GJ86_POPTR, B9HI57_POPTR, B9HK16_POPTR, B9HPD0_POPTR, B9HRX6_POPTR, B9HUF6_POPTR, B9HWW7_POPTR, B9HY19_POPTR, B9I0X0_POPTR, B9I3L2_POPTR, B9I640_POPTR, B9I709_POPTR, B9I7K0_POPTR, B9INB6_POPTR, B9IPU5_POPTR, B9N8R6_POPTR
DNA topoisomerase type II (double strand cut, ATP-hydrolyzing) complex: A0A2K1Y6S2, A0A2K2AR09, A0A3N7FZL5, TOP6A, TOP6B
Mixed, incl. U11/U12 small nuclear ribonucleoprotein 25kDa protein, and METABOLIC NETWORK MODULATOR 1-like: A0A2K1YZ98, A0A2K1ZYX9, A0A2K2AWZ0, A0A3N7ENB6, B9HAF3_POPTR
Mixed, incl. Ubiquitin-like modifier Hub1/Ubl5, and mRNA biogenesis factor: A0A2K1XKA6, A0A2K1XZ90, A0A2K1Y882, A0A2K1ZF99, A0A2K2AY14, A0A3N7EVV9, A9PD58_POPTR, B9HI57_POPTR, B9HRX6_POPTR, B9HUF6_POPTR, B9HWW7_POPTR, B9HY19_POPTR, B9I0X0_POPTR, B9I3L2_POPTR, B9I640_POPTR, B9I709_POPTR, B9I7K0_POPTR, B9INB6_POPTR, B9IPU5_POPTR
Mixed, incl. Amino acid permease, and Protein C2-DOMAIN ABA-RELATED: A0A2K1X1H9, A0A2K1X737, A0A2K1XII4, A0A2K1XME9, A0A2K1Y078, A0A2K1Y1Y7, A0A2K1YN53, A0A2K1Z166, A0A2K1Z988, A0A2K1ZA46, A0A2K1ZS54, A0A2K2ACN7, A0A2K2AR27, A0A2K2AR68, A0A2K2BBQ5, A0A2K2BF61, A0A2K2BTY3, A0A2K2BXY2, A0A2K2C2F1, A0A2K2C5R9, A0A2K2CA49, A0A3N7EQE4, A0A3N7F723, A0A3N7F7C6, A0A3N7F9D4, A0A3N7FEB4, A0A3N7FWL7, A9P958_POPTR, A9PD47_POPTR, B9GGW9_POPTR, B9GLG8_POPTR, B9GTQ5_POPTR, B9GYF7_POPTR, B9GZX1_POPTR, B9H1L3_POPTR, B9HHW7_POPTR, B9HMX7_POPTR, B9HQB9_POPTR, B9HYJ1_POPTR, B9I2E7_POPTR, B9I4I1_POPTR, B9IA73_POPTR, B9IAN2_POPTR, B9IPU3_POPTR, B9IPU4_POPTR, B9IQ38_POPTR, B9MUQ1_POPTR, B9MZN2_POPTR, B9NBU2_POPTR, U5FHV4_POPTR, U5G2Q0_POPTR, U5GGW1_POPTR, U5GME0_POPTR
Amino acid permease, and DAHP synthetase, class II: A0A2K1X1H9, A0A2K1XII4, A0A2K1XME9, A0A2K1Y078, A0A2K1Y1Y7, A0A2K1YN53, A0A2K1Z988, A0A2K1ZA46, A0A2K1ZS54, A0A2K2ACN7, A0A2K2AR27, A0A2K2AR68, A0A2K2BBQ5, A0A2K2BTY3, A0A2K2BXY2, A0A2K2C2F1, A0A2K2C5R9, A0A2K2CA49, A0A3N7EQE4, A0A3N7F723, A0A3N7F7C6, A0A3N7FWL7, B9GGW9_POPTR, B9GLG8_POPTR, B9GTQ5_POPTR, B9GYF7_POPTR, B9GZX1_POPTR, B9H1L3_POPTR, B9HMX7_POPTR, B9HQB9_POPTR, B9I4I1_POPTR, B9IA73_POPTR, B9IAN2_POPTR, B9IPU3_POPTR, B9IPU4_POPTR, B9IQ38_POPTR, B9MUQ1_POPTR, B9MZN2_POPTR, U5FHV4_POPTR, U5G2Q0_POPTR, U5GGW1_POPTR, U5GME0_POPTR
Amino acid permease, and DAHP synthetase, class II: A0A2K1XII4, A0A2K1Y1Y7, A0A2K1Z988, A0A2K1ZA46, A0A2K1ZS54, A0A2K2ACN7, A0A2K2BBQ5, A0A2K2BTY3, A0A2K2BXY2, A0A2K2C5R9, A0A2K2CA49, A0A3N7F723, A0A3N7F7C6, A0A3N7FWL7, B9GGW9_POPTR, B9GLG8_POPTR, B9GYF7_POPTR, B9GZX1_POPTR, B9H1L3_POPTR, B9HMX7_POPTR, B9IPU3_POPTR, B9IPU4_POPTR, B9IQ38_POPTR, B9MZN2_POPTR, U5FHV4_POPTR, U5G2Q0_POPTR, U5GME0_POPTR
